Organism: Burkholderia paludis. Proteins placed by automatic annotation (unreviewed entries).

Sub-pathway: 2-hydroxy-3-oxobutyl phosphate from D-ribulose 5-phosphate
Step 1 of 1: 3,4-dihydroxy-2-butanone-4-phosphate synthase (EC 4.1.99.12). Genes: ribB (BPA30113_04705, A0A6J5DYJ0), ribB (BPA30113_05736, A0A6J5EJZ2)
  D-ribulose 5-phosphate = (2S)-2-hydroxy-3-oxobutyl phosphate + formate + H(+) [RHEA:18457]

Sub-pathway: 5-amino-6-(D-ribitylamino)uracil from GTP
Step 1 of 4: GTP cyclohydrolase II (EC 3.5.4.25). Genes: ribA (BPA30113_01544, A0A6J5E6J4)
  GTP + 4 H2O = 2,5-diamino-6-hydroxy-4-(5-phosphoribosylamino)-pyrimidine + formate + 2 phosphate + 3 H(+) [RHEA:23704]
Step 2 of 4: diaminohydroxyphosphoribosylaminopyrimidine deaminase (EC 3.5.4.26); 5-amino-6-(5-phosphoribosylamino)uracil reductase (EC 1.1.1.193). Genes: BPA30113_04718 (A0A6J5DWB9)
  2,5-diamino-6-hydroxy-4-(5-phosphoribosylamino)-pyrimidine + H2O + H(+) = 5-amino-6-(5-phospho-D-ribosylamino)uracil + NH4(+) [RHEA:21868]
  5-amino-6-(5-phospho-D-ribitylamino)uracil + NADP(+) = 5-amino-6-(5-phospho-D-ribosylamino)uracil + NADPH + H(+) [RHEA:17845]

Sub-pathway: riboflavin from 2-hydroxy-3-oxobutyl phosphate and 5-amino-6-(D-ribitylamino)uracil
Step 1 of 2: 6,7-dimethyl-8-ribityllumazine synthase (EC 2.5.1.78). Genes: ribH (BPA30113_04704, A0A6J5DUV4), ribH (BPA30113_06059, A0A6J5ELV1)
  (2S)-2-hydroxy-3-oxobutyl phosphate + 5-amino-6-(D-ribitylamino)uracil = 6,7-dimethyl-8-(1-D-ribityl)lumazine + phosphate + 2 H2O + H(+) [RHEA:26152]

Pathway: riboflavin biosynthesis (cofactor biosynthesis) in Burkholderia paludis.
